Organism: Arachidicoccus ginsenosidivorans. Proteins placed by automatic annotation (unreviewed entries).

Member: beta-ketoacyl-[acyl-carrier-protein] synthase III (EC 2.3.1.180). Genes: fabH (FSB73_12340, A0A5B8VN30)
  malonyl-[ACP] + acetyl-CoA + H(+) = 3-oxobutanoyl-[ACP] + CO2 + CoA [RHEA:12080]
Member: 3-oxoacyl-[acyl-carrier-protein] reductase (EC 1.1.1.100). Genes: fabG (FSB73_06570, A0A5B8VLA0)
  a (3R)-hydroxyacyl-[ACP] + NADP(+) = a 3-oxoacyl-[ACP] + NADPH + H(+) [RHEA:17397]
Member: beta-ketoacyl-[acyl-carrier-protein] synthase I (EC 2.3.1.41); beta-ketoacyl-[acyl-carrier-protein] synthase II (EC 2.3.1.179). Genes: fabF (FSB73_08530, A0A5B8VKJ2)
  a fatty acyl-[ACP] + malonyl-[ACP] + H(+) = a 3-oxoacyl-[ACP] + holo-[ACP] + CO2 [RHEA:22836]
  (9Z)-hexadecenoyl-[ACP] + malonyl-[ACP] + H(+) = 3-oxo-(11Z)-octadecenoyl-[ACP] + holo-[ACP] + CO2 [RHEA:55040]
Other members. Genes: acpP (FSB73_08535, A0A5B8VJI5)

Pathway: fatty acid biosynthesis (lipid metabolism) in Arachidicoccus ginsenosidivorans.
